# DNA damage response

Organism: Eragrostis curvula
Source: MapMan bin assignment (PLAZA 5.0)

DNA damage response > DNA damage sensing and signalling (14):
EJB05_38619, EJB05_40909, EJB05_25377, EJB05_07374, EJB05_28761, EJB05_06661, EJB05_31982, EJB05_28771, EJB05_51705, EJB05_45300, EJB05_28784, EJB05_06654, EJB05_46467, EJB05_51695

DNA damage response > DNA-protein crosslink (DPC) repair (3):
EJB05_11995, EJB05_12171, EJB05_45877

DNA damage response > DNA repair polymerase activities (10):
EJB05_03050, EJB05_05672, EJB05_10646, EJB05_10650, EJB05_16932, EJB05_42031, EJB05_45499, EJB05_47957, EJB05_55294, EJB05_56770

DNA damage response > homologous recombination repair (HR) (51):
EJB05_01559, EJB05_02070, EJB05_03236, EJB05_03241, EJB05_09473, EJB05_14464, EJB05_14884, EJB05_16555, EJB05_16762, EJB05_17503, EJB05_18282, EJB05_18307, EJB05_21288, EJB05_21618, EJB05_21906, EJB05_24040, EJB05_24692, EJB05_26566, EJB05_26631, EJB05_27217, EJB05_29085, EJB05_29763, EJB05_30219, EJB05_31338, EJB05_32826,
EJB05_33921, EJB05_33930, EJB05_34188, EJB05_36110, EJB05_36505, EJB05_36625, EJB05_36626, EJB05_36628, EJB05_36857, EJB05_38797, EJB05_39813, EJB05_40955, EJB05_41557, EJB05_41573, EJB05_42002, EJB05_44277, EJB05_44376, EJB05_46234, EJB05_48333, EJB05_48366, EJB05_48367, EJB05_50313, EJB05_50377, EJB05_52639, EJB05_54268,
EJB05_55543

DNA damage response > nonhomologous end-joining (NHEJ) repair (9):
EJB05_03655, EJB05_04596, EJB05_15494, EJB05_17379, EJB05_21468, EJB05_39385, EJB05_47062, EJB05_55770, EJB05_57446

DNA damage response > base excision repair (BER) (22):
EJB05_03141 EJB05_03312 EJB05_03735 EJB05_16661 EJB05_17056 EJB05_17068 EJB05_20286 EJB05_21301 EJB05_21861 EJB05_21880 EJB05_28326 EJB05_28329 EJB05_36632 EJB05_40114 EJB05_41689 EJB05_43687 EJB05_43697 EJB05_46331 EJB05_49882 EJB05_50044 EJB05_52859 EJB05_57228

DNA damage response > nucleotide excision repair (NER) (39):
EJB05_23687, EJB05_11213, EJB05_17360, EJB05_01604, EJB05_48115, EJB05_54951, EJB05_18371, EJB05_31668, EJB05_27399, EJB05_09210, EJB05_52596, EJB05_08360, EJB05_34455, EJB05_04641, EJB05_34456, EJB05_46009, EJB05_07634, EJB05_09189, EJB05_48986, EJB05_55634, EJB05_36690, EJB05_15031, EJB05_40162, EJB05_25381, EJB05_56533,
EJB05_22524, EJB05_54953, EJB05_11239, EJB05_54954, EJB05_16834, EJB05_05961, EJB05_34454, EJB05_33943, EJB05_30182, EJB05_24147, EJB05_32021, EJB05_38808, EJB05_40199, EJB05_55257

DNA damage response > mismatch repair (MMR) (9):
EJB05_40228 EJB05_18907 EJB05_34645 EJB05_42970 EJB05_18848 EJB05_21027 EJB05_21040 EJB05_31144 EJB05_34601

DNA damage response > interstrand crosslink (ICL) repair (3):
EJB05_38192, EJB05_38173, EJB05_43878

DNA damage response > photoreactivation (3):
EJB05_24753, EJB05_22873, EJB05_22901

Identifier: 14
Child terms with annotated genes: DNA damage response > DNA damage sensing and signalling (14); DNA damage response > DNA-protein crosslink (DPC) repair (3); DNA damage response > DNA repair polymerase activities (10); DNA damage response > homologous recombination repair (HR) (51); DNA damage response > nonhomologous end-joining (NHEJ) repair (9); DNA damage response > base excision repair (BER) (22); DNA damage response > nucleotide excision repair (NER) (39); DNA damage response > mismatch repair (MMR) (9); DNA damage response > interstrand crosslink (ICL) repair (3); DNA damage response > photoreactivation (3)
